# Vascular smooth muscle contraction - Cariama cristata (Red-legged seriema)
KEGG pathway ccri04270
Organism: Cariama cristata (Red-legged seriema) (Eukaryotes > Animals > Birds > Cariamiformes)
Genes are placed on KEGG's reference pathway by orthology. The organism may not use every step.
Class: Organismal Systems > Circulatory system

## Interactions and regulation (reference wiring, genes placed by orthology)
  Key: -> activation, -| inhibition, => induced expression, =| repressed expression, --- binding, -+- dissociation, ..> indirect effect, -/- lost interaction, ... state change.
  Calcium cation -> CALML4 group (CALML4, CALM1, 104166475 [CALM], 104160048 [CALM], 104156881 [CALM])
  CALML4 group -> MYLK group (MYLK, MYLK4, 104166608 [MYLK], 104159486 [MYLK])
  MYLK group -> 104161333 [MYL9] (phosphorylation)
  AGT -> AGTR1
  AGTR1 -> GNA11/104168960 [GNAQ]; GNA12/GNA13
  GNA11/104168960 [GNAQ] -> PLA2G12A group (PLA2G12A, PLA2G2E, PLA2G2D, PLA2G1B, PLA2G10, PLA2G4F, PLA2G4A, PLA2G6, 104168701 [PLA2G], 104161261 [PLA2G], 104157895 [PLA2G], 104169098 [PLA2G4], 104158047 [PLA2G4], 104158048 [PLA2G4], 104158049 [PLA2G4], 104158053 [PLA2G4], 104158055 [PLA2G4], 104158056 [PLA2G4]); PLCB4/PLCB1/PLCB2
  PLA2G12A group -> Arachidonate
  PLCB4/PLCB1/PLCB2 -> D-myo-Inositol 1,4,5-trisphosphate; Diacylglycerol
  D-myo-Inositol 1,4,5-trisphosphate -> ITPR1/ITPR3
  Diacylglycerol -> PRKCD group (PRKCD, PRKCH, 104168796 [PRKCA], 104155932 [PRKCE])
  PRKCD group -> BRAF/RAF1
  BRAF/RAF1 -> MAP2K2/104158875 [MAP2K1] (phosphorylation)
  MAP2K2/104158875 [MAP2K1] -> MAPK1 (phosphorylation)
  MAPK1 -> CALD1 (phosphorylation)
  GNA12/GNA13 -> AVPR1B; 104157343 [ARHGEF12]
  AVPR1B -> GNA11/104168960 [GNAQ]
  104157343 [ARHGEF12] -> RHOA
  RHOA -> ROCK1/ROCK2
  ROCK1/ROCK2 -| PPP1CB group (PPP1CB, PPP1R12A, 104158660 [PPP1C], 104168769 [PPP1R12B])
  PPP1CB group -| 104161333 [MYL9] (dephosphorylation)
  L-Noradrenaline -> ADRA1A/ADRA1B/104166934 [ADRA1D]
  ADRA1A/ADRA1B/104166934 [ADRA1D] -> GNA11/104168960 [GNAQ]; GNA12/GNA13
  20-HETE -| KCNMB1/KCNMB2
  the complex of 104161333 [MYL9] + MYH11/MYH9/104155352 [MYH9s] --- 104156152 [ACTA2]
  EDN1/104154772 [EDN2] -> EDNRA
  EDNRA -> GNA11/104168960 [GNAQ]; GNA12/GNA13
  Adenosine -> ADORA2A/ADORA2B
  ADORA2A/ADORA2B -> GNAS
  GNAS -> ADCY7/ADCY8/ADCY9
  ADCY7/ADCY8/ADCY9 -> 3',5'-Cyclic AMP
  3',5'-Cyclic AMP -> 104167339 [PKA]
  104167339 [PKA] -> KCNMB1/KCNMB2
  104167339 [PKA] -| MYLK group; ITPR1/ITPR3
  104166070 [CALC] -> CALCRL/RAMP1/RAMP3
  CALCRL/RAMP1/RAMP3 -> GNAS
  14,15-EET/11,12-EET/8,9-EET -> KCNMB1/KCNMB2
  the complex of MYH11/MYH9/104155352 [MYH9s] + 104161333 [MYL9] -+- 104156152 [ACTA2]
  NPPC/104160553 [NPPC] -> 104160307 [NPR2]
  Nitric oxide -> GUCY1B1 group (GUCY1B1, GUCY1A1, 104163066 [GUCY1A], 104156425 [GUCY1B])
  GUCY1B1 group -> 3',5'-Cyclic GMP
  104156205 [MRVI1] -| ITPR1/ITPR3

## Genes
  ADRA1A (104158282): alpha-1A adrenergic receptor [K04135]
  ADRA1B (104168949): alpha-1B adrenergic receptor [K04136]
  104166934: alpha-1D adrenergic receptor-like [K04137]
  AGT (104160757): angiotensinogen [K09821]
  AGTR1 (104161254): type-1 angiotensin II receptor [K04166]
  EDN1 (104165201): endothelin-1 [K16366]
  104154772: endothelin-2-like [K16367]
  EDNRA (104157374): endothelin-1 receptor [K04197]
  AVPR1B (104163878): vasopressin V1b receptor [K04227]
  104168960: guanine nucleotide-binding protein G(q) subunit alpha [K04634]
  GNA11 (104157544): guanine nucleotide-binding protein subunit alpha-11 [K04635]
  104168701: group 10 secretory phospholipase A2-like [K01047; EC 3.1.1.4]
  PLA2G12A (104154688): group XIIA secretory phospholipase A2 [K01047; EC 3.1.1.4]
  104161261: phospholipase A2, membrane associated-like [K01047; EC 3.1.1.4]
  PLA2G2E (104161264): group IIE secretory phospholipase A2 [K01047; EC 3.1.1.4]
  PLA2G2D (104161265): group IID secretory phospholipase A2 [K01047; EC 3.1.1.4]
  104157895: group XIIB secretory phospholipase A2-like protein [K01047; EC 3.1.1.4]
  PLA2G1B (104156311): phospholipase A2 [K01047; EC 3.1.1.4]
  PLA2G10 (104163086): group 10 secretory phospholipase A2 [K01047; EC 3.1.1.4]
  104169098: cytosolic phospholipase A2 beta-like [K16342; EC 3.1.1.4]
  104158047: cytosolic phospholipase A2 epsilon-like [K16342; EC 3.1.1.4]
  104158048: cytosolic phospholipase A2 epsilon-like [K16342; EC 3.1.1.4]
  104158049: cytosolic phospholipase A2 epsilon-like [K16342; EC 3.1.1.4]
  PLA2G4F (104158051): LOW QUALITY PROTEIN: cytosolic phospholipase A2 zeta [K16342; EC 3.1.1.4]
  104158053: cytosolic phospholipase A2 epsilon-like [K16342; EC 3.1.1.4]
  104158055: cytosolic phospholipase A2 epsilon-like [K16342; EC 3.1.1.4]
  104158056: cytosolic phospholipase A2 epsilon-like [K16342; EC 3.1.1.4]
  PLA2G4A (104159478): cytosolic phospholipase A2 [K16342; EC 3.1.1.4]
  PLA2G6 (104162865): 85/88 kDa calcium-independent phospholipase A2 [K16343; EC 3.1.1.4]
  KCNMB1 (104157641): calcium-activated potassium channel subunit beta-1 [K04937]
  KCNMB2 (104164181): calcium-activated potassium channel subunit beta-2 isoform X1 [K04938]
  CACNA1D (104161553): LOW QUALITY PROTEIN: voltage-dependent L-type calcium channel subunit alpha-1D [K04851]
  CACNA1S (104157381): voltage-dependent L-type calcium channel subunit alpha-1S [K04857]
  CALML4 (104157977): calmodulin-like protein 4 [K02183]
  CALM1 (104162712): LOW QUALITY PROTEIN: calmodulin [K02183]
  104166475: calmodulin, striated muscle [K02183]
  104160048: calmodulin-like [K02183]
  104156881: calmodulin-like [K02183]
  MYLK (104162514): myosin light chain kinase, smooth muscle isoform X1 [K00907; EC 2.7.11.18]
  104166608: myosin light chain kinase 3-like [K00907; EC 2.7.11.18]
  104159486: myosin light chain kinase 2, skeletal/cardiac muscle-like [K00907; EC 2.7.11.18]
  MYLK4 (104156986): myosin light chain kinase family member 4 [K00907; EC 2.7.11.18]
  104161333: LOW QUALITY PROTEIN: myosin regulatory light polypeptide 9-like [K12755]
  MYH11 (104159682): LOW QUALITY PROTEIN: myosin-11 [K10352]
  MYH9 (104167842): myosin-9 [K10352]
  104155352: myosin-10 [K10352]
  PLCB4 (104161116): 1-phosphatidylinositol 4,5-bisphosphate phosphodiesterase beta-4 isoform X1 [K05858; EC 3.1.4.11]
  PLCB1 (104165334): 1-phosphatidylinositol 4,5-bisphosphate phosphodiesterase beta-1 [K05858; EC 3.1.4.11]
  PLCB2 (104169665): 1-phosphatidylinositol 4,5-bisphosphate phosphodiesterase beta-2 [K05858; EC 3.1.4.11]
  ITPR1 (104159719): inositol 1,4,5-trisphosphate receptor type 1 isoform X1 [K04958]
  ITPR3 (104167680): inositol 1,4,5-trisphosphate receptor type 3 [K04960]
  104168796: protein kinase C alpha type [K02677; EC 2.7.11.13]
  PRKCD (104163194): protein kinase C delta type isoform X1 [K06068; EC 2.7.11.13]
  104155932: protein kinase C epsilon type-like [K18050; EC 2.7.11.13]
  PRKCH (104158194): protein kinase C eta type [K18051; EC 2.7.11.13]
  BRAF (104168469): serine/threonine-protein kinase B-raf isoform X1 [K04365; EC 2.7.11.1]
  RAF1 (104158886): RAF proto-oncogene serine/threonine-protein kinase isoform X1 [K04366; EC 2.7.11.1]
  104158875: dual specificity mitogen-activated protein kinase kinase 1 [K04368; EC 2.7.12.2]
  MAP2K2 (104154633): dual specificity mitogen-activated protein kinase kinase 2 [K04369; EC 2.7.12.2]
  MAPK1 (104162895): mitogen-activated protein kinase 1 [K04371; EC 2.7.11.24]
  CALD1 (104167702): caldesmon [K12327]
  104156152: actin, aortic smooth muscle isoform X1 [K12313]
  104158660: LOW QUALITY PROTEIN: serine/threonine-protein phosphatase PP1-gamma catalytic subunit-like [K06269; EC 3.1.3.16]
  PPP1CB (104164474): serine/threonine-protein phosphatase PP1-beta catalytic subunit [K06269; EC 3.1.3.16]
  PPP1R12A (104164446): protein phosphatase 1 regulatory subunit 12A [K06270]
  104168769: protein phosphatase 1 regulatory subunit 12B-like [K12329]
  GNA12 (104161739): LOW QUALITY PROTEIN: guanine nucleotide-binding protein subunit alpha-12 [K04346]
  GNA13 (104156397): guanine nucleotide-binding protein subunit alpha-13 [K04639]
  104157343: LOW QUALITY PROTEIN: rho guanine nucleotide exchange factor 12-like [K07532]
  RHOA (104157861): transforming protein RhoA [K04513]
  ROCK1 (104155215): rho-associated protein kinase 1 [K04514; EC 2.7.11.39]
  ROCK2 (104164488): LOW QUALITY PROTEIN: rho-associated protein kinase 2 [K17388; EC 2.7.11.39]
  ADORA2A (104157954): adenosine receptor A2a [K04266]
  ADORA2B (104168317): adenosine receptor A2b [K04267]
  104166070: calcitonin isoform X1 [K12332]
  CALCRL (104165359): calcitonin gene-related peptide type 1 receptor [K04577]
  RAMP1 (104169086): receptor activity-modifying protein 1 [K08447]
  RAMP3 (104158438): receptor activity-modifying protein 3 [K08449]
  GNAS (104167814): guanine nucleotide-binding protein G(s) subunit alpha isoform X1 [K04632]
  ADCY7 (104157350): adenylate cyclase type 7 [K08047; EC 4.6.1.1]
  ADCY8 (104162029): adenylate cyclase type 8 [K08048; EC 4.6.1.1]
  ADCY9 (104168626): adenylate cyclase type 9 [K08049; EC 4.6.1.1]
  104167339: cAMP-dependent protein kinase catalytic subunit beta isoform X1 [K04345; EC 2.7.11.11]
  104157921: natriuretic peptides A [K12334]
  NPPC (104155397): C-type natriuretic peptide [K12336]
  104160553: C-type natriuretic peptide 2-like [K12336]
  104160307: atrial natriuretic peptide receptor 1-like [K12324; EC 4.6.1.2]
  104156205: protein MRVI1-like [K12337]
  104163066: guanylate cyclase soluble subunit alpha-3-like [K12318; EC 4.6.1.2]
  GUCY1B1 (104168808): guanylate cyclase soluble subunit beta-1 isoform X1 [K12319; EC 4.6.1.2]
  GUCY1A1 (104157692): LOW QUALITY PROTEIN: guanylate cyclase soluble subunit alpha-3 [K12319; EC 4.6.1.2]
  104156425: guanylate cyclase soluble subunit beta-2-like [K12319; EC 4.6.1.2]
